Organism: Thermococcus onnurineus NA1. Proteins placed by automatic annotation (unreviewed entries).

Sub-pathway: D-fructose 6-phosphate from D-ribulose 5-phosphate and formaldehyde
Step 1 of 2: 3-hexulose-6-phosphate synthase (EC 4.1.2.43). Genes: TON_0336 (B6YTD4)
  D-ribulose 5-phosphate + formaldehyde = D-arabino-hex-3-ulose 6-phosphate [RHEA:25201]

Pathway: formaldehyde assimilation via RuMP pathway (one-carbon metabolism) in Thermococcus onnurineus NA1.
